Organism: Rodentibacter heidelbergensis. Proteins placed by automatic annotation (unreviewed entries).

Member: pyridoxal 5'-phosphate synthase (glutamine hydrolyzing) (EC 4.3.3.6). Genes: pdxS (BKK48_09005, A0A1V3I800)
  aldehydo-D-ribose 5-phosphate + D-glyceraldehyde 3-phosphate + L-glutamine = pyridoxal 5'-phosphate + L-glutamate + phosphate + 3 H2O + H(+) [RHEA:31507]
Member: pyridoxal 5'-phosphate synthase (glutamine hydrolyzing) (EC 4.3.3.6); glutaminase (EC 3.5.1.2). Genes: pdxT (BKK48_09000, A0A1V3I6P0)
  aldehydo-D-ribose 5-phosphate + D-glyceraldehyde 3-phosphate + L-glutamine = pyridoxal 5'-phosphate + L-glutamate + phosphate + 3 H2O + H(+) [RHEA:31507]
  L-glutamine + H2O = L-glutamate + NH4(+) [RHEA:15889]

Pathway: pyridoxal 5'-phosphate biosynthesis (cofactor biosynthesis) in Rodentibacter heidelbergensis.
